Glycine biosynthesis in Candidatus Kuenenia stuttgartensis

Class: Amino-acid biosynthesis. Proteins placed by automatic annotation (unreviewed entries).

Sub-pathway: glycine from L-serine
Step 1 of 1: glycine hydroxymethyltransferase (EC 2.1.2.1). Genes: glyA (KSMBR1_1452, A0A2C9CE24)
  (6R)-5,10-methylene-5,6,7,8-tetrahydrofolate + glycine + H2O = (6S)-5,6,7,8-tetrahydrofolate + L-serine [RHEA:15481]
